Organism: Paenibacillus nanensis. Proteins placed by automatic annotation (unreviewed entries).

Sub-pathway: thiamine phosphate from 4-amino-2-methyl-5-diphosphomethylpyrimidine and 4-methyl-5-(2-phosphoethyl)-thiazole
Step 1 of 1: thiamine phosphate synthase (EC 2.5.1.3). Genes: thiE (D3P08_13240, A0A3A1UVX7)
  2-[(2R,5Z)-2-carboxy-4-methylthiazol-5(2H)-ylidene]ethyl phosphate + 4-amino-2-methyl-5-(diphosphooxymethyl)pyrimidine + 2 H(+) = thiamine phosphate + CO2 + diphosphate [RHEA:47844]
  2-(2-carboxy-4-methylthiazol-5-yl)ethyl phosphate + 4-amino-2-methyl-5-(diphosphooxymethyl)pyrimidine + 2 H(+) = thiamine phosphate + CO2 + diphosphate [RHEA:47848]
  4-methyl-5-(2-phosphooxyethyl)-thiazole + 4-amino-2-methyl-5-(diphosphooxymethyl)pyrimidine + H(+) = thiamine phosphate + diphosphate [RHEA:22328]

Sub-pathway: thiamine diphosphate from thiamine phosphate
Step 1 of 1: thiamine-phosphate kinase (EC 2.7.4.16). Genes: thiL (D3P08_19385, A0A3A1UQM9)
  thiamine phosphate + ATP = thiamine diphosphate + ADP [RHEA:15913]

Not placed at a step:
Member: glycine oxidase (EC 1.4.3.19). Genes: thiO (D3P08_13250, A0A3A1UXK3)
  glycine + O2 + H2O = glyoxylate + H2O2 + NH4(+) [RHEA:11532]
Member: tRNA uracil 4-sulfurtransferase (EC 2.8.1.4). Genes: thiI (D3P08_04190, A0A3A1VLG6)
  [ThiI sulfur-carrier protein]-S-sulfanyl-L-cysteine + a uridine in tRNA + 2 reduced [2Fe-2S]-[ferredoxin] + ATP + H(+) = [ThiI sulfur-carrier protein]-L-cysteine + a 4-thiouridine in tRNA + 2 oxidized [2Fe-2S]-[ferredoxin] + AMP + diphosphate [RHEA:24176]
  [ThiS sulfur-carrier protein]-C-terminal Gly-Gly-AMP + S-sulfanyl-L-cysteinyl-[cysteine desulfurase] + AH2 = [ThiS sulfur-carrier protein]-C-terminal-Gly-aminoethanethioate + L-cysteinyl-[cysteine desulfurase] + A + AMP + 2 H(+) [RHEA:43340]
Member: phosphomethylpyrimidine synthase (EC 4.1.99.17). Genes: thiC (D3P08_13230, A0A3A1UZ31)
  5-amino-1-(5-phospho-beta-D-ribosyl)imidazole + S-adenosyl-L-methionine = 4-amino-2-methyl-5-(phosphooxymethyl)pyrimidine + CO + 5'-deoxyadenosine + formate + L-methionine + 3 H(+) [RHEA:24840]
Member: thiazole synthase (EC 2.8.1.10). Genes: thiG (D3P08_13245, A0A3A1UW69)
  [ThiS sulfur-carrier protein]-C-terminal-Gly-aminoethanethioate + 2-iminoacetate + 1-deoxy-D-xylulose 5-phosphate = [ThiS sulfur-carrier protein]-C-terminal Gly-Gly + 2-[(2R,5Z)-2-carboxy-4-methylthiazol-5(2H)-ylidene]ethyl phosphate + 2 H2O + H(+) [RHEA:26297]

Pathway: thiamine diphosphate biosynthesis (cofactor biosynthesis) in Paenibacillus nanensis.
